Organism: Homo sapiens

Components:
KLHL41 (Kelch-like protein 41, UniProt O60662)
ELAPOR1 (Endosome/lysosome-associated apoptosis and autophagy regulator 1, UniProt Q6UXG2)
USP48 (Ubiquitin carboxyl-terminal hydrolase 48, UniProt Q86UV5)
DCUN1D5 (DCN1-like protein 5, UniProt Q9BTE7)

hu.MAP: huMAP3_15242.1
Evidence: machine learning method evidence used in automatic assertion (ECO:0008004)

Complex: Predicted complex DCUN1D5-ELAPOR1-KLHL41-USP48
Complex Portal accession: CPX-10558